# One carbon pool by folate - Neurospora crassa
KEGG pathway ncr00670
Organism: Neurospora crassa (Eukaryotes > Fungi > Ascomycetes > Sordariomycetes)
Projected from a reference pathway through KEGG orthologs, so not all of it need apply to this organism.
Class: Metabolism > Metabolism of cofactors and vitamins

[C1-unit interconversion, eukaryotes (module M00141, complete in this genome)]
Step 1: Tetrahydrofolate <=> 5,10-Methylenetetrahydrofolate. 5,10-Methylenetetrahydrofolate + Glycine + H2O <=> Tetrahydrofolate + L-Serine (R00945, EC 2.1.2.1). Catalysed by glycine hydroxymethyltransferase: for (NCU02274), NCU05805.
Step 2: 5,10-Methylenetetrahydrofolate <=> 5,10-Methenyltetrahydrofolate. 5,10-Methylenetetrahydrofolate + NADP+ <=> 5,10-Methenyltetrahydrofolate + NADPH (R01220, EC 1.5.1.5). Catalysed by methylenetetrahydrofolate dehydrogenase (NADP+) / methenyltetrahydrofolate cyclohydrolase / formyltetrahydrofolate synthetase: NCU03877. Alternatively: 5,10-Methylenetetrahydrofolate + NAD+ <=> 5,10-Methenyltetrahydrofolate + NADH (R01218, EC 1.5.1.15). Catalysed by methylenetetrahydrofolate dehydrogenase (NAD+): NCU00963.
Step 3: 5,10-Methenyltetrahydrofolate <=> 10-Formyltetrahydrofolate. 5,10-Methenyltetrahydrofolate + H2O <=> 10-Formyltetrahydrofolate + H+ (R01655, EC 3.5.4.9). Catalysed by methylenetetrahydrofolate dehydrogenase (NADP+) / methenyltetrahydrofolate cyclohydrolase / formyltetrahydrofolate synthetase: NCU03877.
Step 4: 10-Formyltetrahydrofolate <=> Tetrahydrofolate. Tetrahydrofolate + Formate + ATP <=> ADP + Orthophosphate + 10-Formyltetrahydrofolate (R00943, EC 6.3.4.3). Catalysed by methylenetetrahydrofolate dehydrogenase (NADP+) / methenyltetrahydrofolate cyclohydrolase / formyltetrahydrofolate synthetase: NCU03877.

[Methionine degradation (module M00035, complete in this genome)]
Step 1: L-Methionine => S-Adenosyl-L-methionine. Orthophosphate + Diphosphate + S-Adenosyl-L-methionine <=> ATP + L-Methionine + H2O (R00177, EC 2.5.1.6). Catalysed by S-adenosylmethionine synthetase: eth-1 (NCU02657).
Step 2: S-Adenosyl-L-methionine => S-Adenosyl-L-homocysteine. S-Adenosyl-L-methionine + DNA cytosine <=> S-Adenosyl-L-homocysteine + 5-Methylcytosine in DNA (R04858, EC 2.1.1.37). Catalysed by DNA (cytosine-5)-methyltransferase 1: rid-1 (NCU02034), dim-2 (NCU02247).
Step 3: S-Adenosyl-L-homocysteine => L-Homocysteine. S-Adenosyl-L-homocysteine + H2O <=> Adenosine + L-Homocysteine (R00192, EC 3.13.2.1). Catalysed by adenosylhomocysteinase: cys-18 (NCU07930).
Step 4: L-Serine + L-Homocysteine => L-Cystathionine. L-Serine + L-Homocysteine <=> L-Cystathionine + H2O (R01290, EC 4.2.1.22). Catalysed by cystathionine beta-synthase: NCU08216.

[Further reactions]
- L-Cystathionine => L-Cysteine. L-Cystathionine + H2O <=> L-Cysteine + Ammonia + 2-Oxobutanoate (R01001, EC 4.4.1.1). Catalysed by cystathionine gamma-lyase: cys-16 (NCU09230).
- Tetrahydrofolate <=> 5,10-Methylenetetrahydrofolate. [Protein]-S8-aminomethyldihydrolipoyllysine + Tetrahydrofolate <=> Dihydrolipoylprotein + 5,10-Methylenetetrahydrofolate + Ammonia (R04125, EC 2.1.2.10). Catalysed by glycine cleavage system T protein (aminomethyltransferase): NCU02727.
- 5,10-Methylenetetrahydrofolate => 5-Methyltetrahydrofolate. 5-Methyltetrahydrofolate + NADP+ <=> 5,10-Methylenetetrahydrofolate + NADPH + H+ (R01224, EC 1.5.1.53). Catalysed by methylenetetrahydrofolate reductase (NADPH): NCU07690, NCU09545.
- 5,10-Methylenetetrahydrofolate <=> Dihydrofolate. dUMP + 5,10-Methylenetetrahydrofolate <=> Dihydrofolate + dTMP (R02101, EC 2.1.1.45). Catalysed by thymidylate synthase: NCU10053.
- Dihydrofolate <=> Tetrahydrofolate. Tetrahydrofolate + NAD+ <=> Dihydrofolate + NADH + H+ (R00936, EC 1.5.1.3). Catalysed by dihydrofolate reductase: NCU16651.
- Dihydrofolate <=> Tetrahydrofolate. Tetrahydrofolate + NADP+ <=> Dihydrofolate + NADPH + H+ (R00939, EC 1.5.1.3). Catalysed by dihydrofolate reductase: NCU16651.
- 5,10-Methenyltetrahydrofolate => Folinic acid. Folinic acid <=> 5,10-Methenyltetrahydrofolate + H2O (R02300, EC 2.1.2.10). Catalysed by glycine cleavage system T protein (aminomethyltransferase): NCU02727.
- Folinic acid => 5,10-Methenyltetrahydrofolate. ATP + Folinic acid + H+ <=> ADP + Orthophosphate + 5,10-Methenyltetrahydrofolate (R02301, EC 6.3.3.2). Catalysed by 5-formyltetrahydrofolate cyclo-ligase: NCU06353.
- 5,10-Methenyltetrahydrofolate => Tetrahydrofolate. 5'-Phosphoribosylglycinamide + 5,10-Methenyltetrahydrofolate + H2O <=> 5'-Phosphoribosyl-N-formylglycinamide + Tetrahydrofolate (R04326, EC 2.1.2.2). Catalysed by phosphoribosylglycinamide formyltransferase: ad-9 (NCU00843).
- 10-Formyltetrahydrofolate => Tetrahydrofolate. 10-Formyltetrahydrofolate + H2O <=> Formate + Tetrahydrofolate (R00944, EC 3.5.1.10). Catalysed by formyltetrahydrofolate deformylase: NCU09911.
- 10-Formyltetrahydrofolate <=> Tetrahydrofolate. 10-Formyltetrahydrofolate + 5'-Phosphoribosylglycinamide <=> Tetrahydrofolate + 5'-Phosphoribosyl-N-formylglycinamide (R04325, EC 2.1.2.2). Catalysed by phosphoribosylglycinamide formyltransferase: ad-9.
- 10-Formyltetrahydrofolate <=> Tetrahydrofolate. 10-Formyltetrahydrofolate + 1-(5'-Phosphoribosyl)-5-amino-4-imidazolecarboxamide <=> Tetrahydrofolate + 1-(5'-Phosphoribosyl)-5-formamido-4-imidazolecarboxamide (R04560, EC 2.1.2.3). Catalysed by phosphoribosylaminoimidazolecarboxamide formyltransferase / IMP cyclohydrolase: ad-5 (NCU02629).
- L-Homocysteine => L-Methionine. S-Methyl-L-methionine + L-Homocysteine <=> 2 L-Methionine (R11063, EC 2.1.1.10). Catalysed by homocysteine S-methyltransferase: NCU00799.
- Folate => Tetrahydrofolate. Tetrahydrofolate + 2 NAD+ <=> Folate + 2 NADH + 2 H+ (R00937, EC 1.5.1.3). Catalysed by dihydrofolate reductase: NCU16651.
- Folate => Tetrahydrofolate. Tetrahydrofolate + 2 NADP+ <=> Folate + 2 NADPH + 2 H+ (R00940, EC 1.5.1.3). Catalysed by dihydrofolate reductase: NCU16651.
- Folate <=> Dihydrofolate. Dihydrofolate + NAD+ <=> Folate + NADH + H+ (R02235, EC 1.5.1.3). Catalysed by dihydrofolate reductase: NCU16651.
- Folate <=> Dihydrofolate. Dihydrofolate + NADP+ <=> Folate + NADPH + H+ (R02236, EC 1.5.1.3). Catalysed by dihydrofolate reductase: NCU16651.

[Other genes on the map]
- NCU02475: glycine dehydrogenase [K00281; EC 1.4.4.2]
- NCU02407: dihydrolipoyl dehydrogenase [K00382; EC 1.8.1.4]
- NCU08877: glycine cleavage system H protein [K02437]

[Modules complete in this genome]
- Methionine degradation (M00035)
- C1-unit interconversion, eukaryotes (M00141)
- Cysteine biosynthesis, homocysteine + serine => cysteine (M00338)
- Glycine cleavage system (M00621)
